# Viral life cycle - HIV-1 - Rhodoferax sediminis CHu59-6-5
KEGG pathway rhf03250
Organism: Rhodoferax sediminis CHu59-6-5 (Prokaryotes > Bacteria > Betaproteobacteria > Rhodoferax)
The steps and any description are KEGG's general ones. This genome's genes are matched to them by orthology.
Class: Genetic Information Processing > Information processing in viruses

Genes
- EUB48_07780: peptidyl-prolyl cis-trans isomerase [K03767; EC 5.2.1.8]
